D-alanine biosynthesis in Enterococcus devriesei

Class: Amino-acid biosynthesis. Proteins placed by automatic annotation (unreviewed entries).

Sub-pathway: D-alanine from L-alanine
Step 1 of 1: alanine racemase (EC 5.1.1.1). Genes: RV00_GL001809 (A0A1L8SWK0)
  L-alanine = D-alanine [RHEA:20249]
